D-ribose degradation in Sphingomonas psychrotolerans

Class: Carbohydrate metabolism. Proteins placed by automatic annotation (unreviewed entries).

Sub-pathway: D-ribose 5-phosphate from beta-D-ribopyranose
Step 2 of 2: ribokinase (EC 2.7.1.15). Genes: rbsK (CVN68_19190, A0A2K8MIW2)
  D-ribose + ATP = D-ribose 5-phosphate + ADP + H(+) [RHEA:13697]
